Neurotransmitter clearance

Organism: Xenopus tropicalis
Source: Reactome R-XTR-112311

Inferred computationally, by protein orthology, from the curated human pathway; names of forms and residue numbers follow that pathway's proteins.

Part of: Transmission across Chemical Synapses
Contains the pathways:
- Clearance of dopamine
- Clearance of seratonin

Steps:

Step 1: Noradrenaline clearance from the synaptic cleft
Reaction: NAd [extracellular region] => NAd [cytosol]
Catalyst: SLC22A2 [plasma membrane], neurotransmitter transmembrane transporter activity
Where:
  NAd = (R)-noradrenaline(1+)
References, PMID: 9260930

Members (sub-pathways included) (6): aldh2, comt, maob, slc22a2, slc6a3, slc6a4